# Enzyme classification > EC_1 oxidoreductases > EC_1.8 oxidoreductase acting on sulfur group of donor

Organism: Calamus simplicifolius
Source: MapMan bin assignment (PLAZA 5.0)

Genes assigned to this bin (5):
CALSI_Maker00012473, CALSI_Maker00012492, CALSI_Maker00017044, CALSI_Maker00029248, CALSI_Maker00049979

Identifier: 50.1.8
Parent bin: Enzyme classification > EC_1 oxidoreductases
